Reactions with no subsystem in Paraburkholderia fungorum (part 2 of 2)
Subsystem of Paraburkholderia_fungorum_MAG_01_testmultiplegenomes (TheMEMOLab/SalmonMicrobialGenomeAtlas_SMGA), a genome-scale metabolic model of Paraburkholderia fungorum. It holds 209 reactions and 164 genes.

112. fatty acid CoA ligase octadecenoate
   ATP + Coenzyme A + Octadecenoate (n-C18:1) → Diphosphate + AMP + Octadecenoyl-CoA (n-C18:1CoA)  (cytosol)
   Genes: Paraburkholderia_fungorum_MAG_01__testmultiplegenomes.RAST.CDS.1337 or Paraburkholderia_fungorum_MAG_01__testmultiplegenomes.RAST.CDS.1070 or Paraburkholderia_fungorum_MAG_01__testmultiplegenomes.RAST.CDS.1544 or Paraburkholderia_fungorum_MAG_01__testmultiplegenomes.RAST.CDS.593

113. Phosphatidylglycerol synthase n C16 1, EC 2.7.8.5
   Glycerol 3-phosphate + CDP-1,2-dihexadec-9-enoylglycerol ⇌ CMP + Phosphatidylglycerophosphate (dihexadec-9-enoyl, n-C16:1)  (cytosol)
   Genes: Paraburkholderia_fungorum_MAG_01__testmultiplegenomes.RAST.CDS.465

114. phosphatidylglycerol phosphate phosphatase periplasm n C16 1, EC 3.1.3.27
   H2O + Phosphatidylglycerophosphate (dihexadec-9-enoyl, n-C16:1) → H+ + Phosphate + Phosphatidylglycerol (dihexadec-9-enoyl, n-C16:1)  (cytosol)
   Genes: Paraburkholderia_fungorum_MAG_01__testmultiplegenomes.RAST.CDS.2043

115. Phosphatidylglycerol synthase n C18 0, EC 2.7.8.5
   Glycerol 3-phosphate + CDP-1,2-dioctadecanoylglycerol ⇌ CMP + Phosphatidylglycerophosphate (dioctadecanoyl, n-C18:0)  (cytosol)
   Genes: Paraburkholderia_fungorum_MAG_01__testmultiplegenomes.RAST.CDS.465

116. phosphatidylglycerol phosphate phosphatase periplasm n C18 0, EC 3.1.3.27
   H2O + Phosphatidylglycerophosphate (dioctadecanoyl, n-C18:0) → H+ + Phosphate + Phosphatidylglycerol (dioctadecanoyl, n-C18:0)  (cytosol)
   Genes: Paraburkholderia_fungorum_MAG_01__testmultiplegenomes.RAST.CDS.2043

117. Phosphatidylglycerol synthase n C18 1, EC 2.7.8.5
   Glycerol 3-phosphate + CDP-1,2-dioctadec-11-enoylglycerol ⇌ CMP + Phosphatidylglycerophosphate (dioctadec-11-enoyl, n-C18:1)  (cytosol)
   Genes: Paraburkholderia_fungorum_MAG_01__testmultiplegenomes.RAST.CDS.465

118. phosphatidylglycerol phosphate phosphatase periplasm n C18 1, EC 3.1.3.27
   H2O + Phosphatidylglycerophosphate (dioctadec-11-enoyl, n-C18:1) → H+ + Phosphate + Phosphatidylglycerol (dioctadec-11-enoyl, n-C18:1)  (cytosol)
   Genes: Paraburkholderia_fungorum_MAG_01__testmultiplegenomes.RAST.CDS.2043

119. isoheptadecanoyl CDPdiacylglycerol sn glycerol 3 phosphate 3 phosphatidyltransferase, EC 2.7.8.5
   Glycerol 3-phosphate + cdpdihpdecg ⇌ CMP + pgpi17  (cytosol)
   Genes: Paraburkholderia_fungorum_MAG_01__testmultiplegenomes.RAST.CDS.465

120. isoheptadecanoyl Phosphatidylglycerophosphate phosphohydrolase, EC 3.1.3.27
   H2O + pgpi17 → H+ + Phosphate + pgi17  (cytosol)
   Genes: Paraburkholderia_fungorum_MAG_01__testmultiplegenomes.RAST.CDS.2043

121. anteisoheptadecanoyl CDPdiacylglycerol sn glycerol 3 phosphate 3 phosphatidyltransferase, EC 2.7.8.5
   Glycerol 3-phosphate + cdpdaihpdecg ⇌ CMP + pgpai17  (cytosol)
   Genes: Paraburkholderia_fungorum_MAG_01__testmultiplegenomes.RAST.CDS.465

122. anteisoheptadecanoyl Phosphatidylglycerophosphate phosphohydrolase, EC 3.1.3.27
   H2O + pgpai17 → H+ + Phosphate + pgai17  (cytosol)
   Genes: Paraburkholderia_fungorum_MAG_01__testmultiplegenomes.RAST.CDS.2043

123. isotetradecanoyl CDPdiacylglycerol sn glycerol 3 phosphate 3 phosphatidyltransferase, EC 2.7.8.5
   Glycerol 3-phosphate + cdpditdecg ⇌ CMP + pgpi14  (cytosol)
   Genes: Paraburkholderia_fungorum_MAG_01__testmultiplegenomes.RAST.CDS.465

124. isotetradecanoyl Phosphatidylglycerophosphate phosphohydrolase, EC 3.1.3.27
   H2O + pgpi14 → H+ + Phosphate + pgi14  (cytosol)
   Genes: Paraburkholderia_fungorum_MAG_01__testmultiplegenomes.RAST.CDS.2043

125. isopentadecanoyl CDPdiacylglycerol sn glycerol 3 phosphate 3 phosphatidyltransferase, EC 2.7.8.5
   Glycerol 3-phosphate + cdpdipdecg ⇌ CMP + pgpi15  (cytosol)
   Genes: Paraburkholderia_fungorum_MAG_01__testmultiplegenomes.RAST.CDS.465

126. isopentadecanoyl Phosphatidylglycerophosphate phosphohydrolase, EC 3.1.3.27
   H2O + pgpi15 → H+ + Phosphate + pgi15  (cytosol)
   Genes: Paraburkholderia_fungorum_MAG_01__testmultiplegenomes.RAST.CDS.2043

127. anteisopentadecanoyl CDPdiacylglycerol sn glycerol 3 phosphate 3 phosphatidyltransferase, EC 2.7.8.5
   Glycerol 3-phosphate + cdpdaipdecg ⇌ CMP + pgpai15  (cytosol)
   Genes: Paraburkholderia_fungorum_MAG_01__testmultiplegenomes.RAST.CDS.465

128. anteisopentadecanoyl Phosphatidylglycerophosphate phosphohydrolase, EC 3.1.3.27
   H2O + pgpai15 → H+ + Phosphate + pgai15  (cytosol)
   Genes: Paraburkholderia_fungorum_MAG_01__testmultiplegenomes.RAST.CDS.2043

129. isohexadecanoyl CDPdiacylglycerol sn glycerol 3 phosphate 3 phosphatidyltransferase, EC 2.7.8.5
   Glycerol 3-phosphate + cdpdihdecg ⇌ CMP + pgpi16  (cytosol)
   Genes: Paraburkholderia_fungorum_MAG_01__testmultiplegenomes.RAST.CDS.465

130. isohexadecanoyl Phosphatidylglycerophosphate phosphohydrolase, EC 3.1.3.27
   H2O + pgpi16 → H+ + Phosphate + pgi16  (cytosol)
   Genes: Paraburkholderia_fungorum_MAG_01__testmultiplegenomes.RAST.CDS.2043

131. Phosphatidylserine syntase n C18 0, EC 2.7.8.8
   L-Serine + CDP-1,2-dioctadecanoylglycerol → 2 H+ + CMP + Phosphatidylserine (dioctadecanoyl, n-C18:0)  (cytosol)
   Genes: unknown gene

132. Phosphatidylserine decarboxylase n C18 0, EC 4.1.1.65
   2 H+ + Phosphatidylserine (dioctadecanoyl, n-C18:0) → CO2 + Phosphatidylethanolamine (dioctadecanoyl, n-C18:0)  (cytosol)
   Genes: unknown gene

133. aldehyde dehydrogenase aminoacetaldehyde NAD
   H2O + Nicotinamide adenine dinucleotide + Aminoacetaldehyde → 2 H+ + Nicotinamide adenine dinucleotide - reduced + Glycine  (cytosol)
   Genes: Paraburkholderia_fungorum_MAG_01__testmultiplegenomes.RAST.CDS.1016 or Paraburkholderia_fungorum_MAG_01__testmultiplegenomes.RAST.CDS.2208 or Paraburkholderia_fungorum_MAG_01__testmultiplegenomes.RAST.CDS.1442 or Paraburkholderia_fungorum_MAG_01__testmultiplegenomes.RAST.CDS.1515 or Paraburkholderia_fungorum_MAG_01__testmultiplegenomes.RAST.CDS.780 or Paraburkholderia_fungorum_MAG_01__testmultiplegenomes.RAST.CDS.1228

134. methionyl aminopeptidase
   H2O + L glycinylglutamate ⇌ L-Glutamate + Glycine  (cytosol)
   Genes: Paraburkholderia_fungorum_MAG_01__testmultiplegenomes.RAST.CDS.754 or Paraburkholderia_fungorum_MAG_01__testmultiplegenomes.RAST.CDS.681 or Paraburkholderia_fungorum_MAG_01__testmultiplegenomes.RAST.CDS.1145 or Paraburkholderia_fungorum_MAG_01__testmultiplegenomes.RAST.CDS.687 or Paraburkholderia_fungorum_MAG_01__testmultiplegenomes.RAST.CDS.681

135. 10 Formyltetrahydrofolate L glutamate ligase ADP forming, EC 6.3.2.12, 6.3.2.17
   ATP + L-Glutamate + 10-Formyltetrahydrofolate → H+ + ADP + Phosphate + 10-Formyltetrahydrofolyl L-glutamate  (cytosol)
   Genes: Paraburkholderia_fungorum_MAG_01__testmultiplegenomes.RAST.CDS.1934 and Paraburkholderia_fungorum_MAG_01__testmultiplegenomes.RAST.CDS.1934

136. gamma glutamyltranspeptidase family protein, EC 2.3.2.2
   H+ + L-Glutamate + L-3-Cyanoalanine → H2O + CO2 + Gamma-Glutamyl-3-aminopropiononitrile  (cytosol)
   Genes: Paraburkholderia_fungorum_MAG_01__testmultiplegenomes.RAST.CDS.402 or Paraburkholderia_fungorum_MAG_01__testmultiplegenomes.RAST.CDS.2133

137. methionyl aminopeptidase
   H2O + alaglu ⇌ L-Glutamate + L-Alanine  (cytosol)
   Genes: Paraburkholderia_fungorum_MAG_01__testmultiplegenomes.RAST.CDS.754 or Paraburkholderia_fungorum_MAG_01__testmultiplegenomes.RAST.CDS.681 or Paraburkholderia_fungorum_MAG_01__testmultiplegenomes.RAST.CDS.1145 or Paraburkholderia_fungorum_MAG_01__testmultiplegenomes.RAST.CDS.687 or Paraburkholderia_fungorum_MAG_01__testmultiplegenomes.RAST.CDS.681

138. RXN0 6975c, EC 3.4.13.18
   H2O + alaasp ⇌ L-Aspartate + L-Alanine  (cytosol)
   Genes: Paraburkholderia_fungorum_MAG_01__testmultiplegenomes.RAST.CDS.754 or Paraburkholderia_fungorum_MAG_01__testmultiplegenomes.RAST.CDS.681 or Paraburkholderia_fungorum_MAG_01__testmultiplegenomes.RAST.CDS.1145 or Paraburkholderia_fungorum_MAG_01__testmultiplegenomes.RAST.CDS.687 or Paraburkholderia_fungorum_MAG_01__testmultiplegenomes.RAST.CDS.681

139. methionyl aminopeptidase
   H2O + H+ + metala ⇌ L-Methionine + L-Alanine  (cytosol)
   Genes: Paraburkholderia_fungorum_MAG_01__testmultiplegenomes.RAST.CDS.754 or Paraburkholderia_fungorum_MAG_01__testmultiplegenomes.RAST.CDS.681 or Paraburkholderia_fungorum_MAG_01__testmultiplegenomes.RAST.CDS.1145 or Paraburkholderia_fungorum_MAG_01__testmultiplegenomes.RAST.CDS.687 or Paraburkholderia_fungorum_MAG_01__testmultiplegenomes.RAST.CDS.681

140. RXN0 6976c, EC 3.4.13.18
   H2O + alagln ⇌ L-Glutamine + L-Alanine  (cytosol)
   Genes: Paraburkholderia_fungorum_MAG_01__testmultiplegenomes.RAST.CDS.754 or Paraburkholderia_fungorum_MAG_01__testmultiplegenomes.RAST.CDS.681 or Paraburkholderia_fungorum_MAG_01__testmultiplegenomes.RAST.CDS.1145 or Paraburkholderia_fungorum_MAG_01__testmultiplegenomes.RAST.CDS.687 or Paraburkholderia_fungorum_MAG_01__testmultiplegenomes.RAST.CDS.681

141. RXN0 6977c, EC 3.4.13.18
   H2O + L-alanylglycine ⇌ Glycine + L-Alanine  (cytosol)
   Genes: Paraburkholderia_fungorum_MAG_01__testmultiplegenomes.RAST.CDS.754 or Paraburkholderia_fungorum_MAG_01__testmultiplegenomes.RAST.CDS.681 or Paraburkholderia_fungorum_MAG_01__testmultiplegenomes.RAST.CDS.1145 or Paraburkholderia_fungorum_MAG_01__testmultiplegenomes.RAST.CDS.687 or Paraburkholderia_fungorum_MAG_01__testmultiplegenomes.RAST.CDS.681

142. RXN0 6978c, EC 3.4.13.18
   H2O + L alaninylhistidine ⇌ L-Alanine + L-Histidine  (cytosol)
   Genes: Paraburkholderia_fungorum_MAG_01__testmultiplegenomes.RAST.CDS.754 or Paraburkholderia_fungorum_MAG_01__testmultiplegenomes.RAST.CDS.681 or Paraburkholderia_fungorum_MAG_01__testmultiplegenomes.RAST.CDS.1145 or Paraburkholderia_fungorum_MAG_01__testmultiplegenomes.RAST.CDS.687 or Paraburkholderia_fungorum_MAG_01__testmultiplegenomes.RAST.CDS.681

143. methionyl aminopeptidase
   H2O + L alaninylthreonine ⇌ L-Threonine + L-Alanine  (cytosol)
   Genes: Paraburkholderia_fungorum_MAG_01__testmultiplegenomes.RAST.CDS.754 or Paraburkholderia_fungorum_MAG_01__testmultiplegenomes.RAST.CDS.681 or Paraburkholderia_fungorum_MAG_01__testmultiplegenomes.RAST.CDS.1145 or Paraburkholderia_fungorum_MAG_01__testmultiplegenomes.RAST.CDS.687 or Paraburkholderia_fungorum_MAG_01__testmultiplegenomes.RAST.CDS.681

144. RXN0 6974c, EC 3.4.13.18
   H2O + L Glycinylmethionine ⇌ L-Methionine + Glycine  (cytosol)
   Genes: Paraburkholderia_fungorum_MAG_01__testmultiplegenomes.RAST.CDS.754 or Paraburkholderia_fungorum_MAG_01__testmultiplegenomes.RAST.CDS.681 or Paraburkholderia_fungorum_MAG_01__testmultiplegenomes.RAST.CDS.1145 or Paraburkholderia_fungorum_MAG_01__testmultiplegenomes.RAST.CDS.687 or Paraburkholderia_fungorum_MAG_01__testmultiplegenomes.RAST.CDS.681

145. RXN0 6987c, EC 3.4.13.18
   H2O + glyasp ⇌ L-Aspartate + Glycine  (cytosol)
   Genes: Paraburkholderia_fungorum_MAG_01__testmultiplegenomes.RAST.CDS.754 or Paraburkholderia_fungorum_MAG_01__testmultiplegenomes.RAST.CDS.681 or Paraburkholderia_fungorum_MAG_01__testmultiplegenomes.RAST.CDS.1145 or Paraburkholderia_fungorum_MAG_01__testmultiplegenomes.RAST.CDS.687 or Paraburkholderia_fungorum_MAG_01__testmultiplegenomes.RAST.CDS.681

146. methionyl aminopeptidase
   H2O + glyasn ⇌ Glycine + L-Asparagine  (cytosol)
   Genes: Paraburkholderia_fungorum_MAG_01__testmultiplegenomes.RAST.CDS.754 or Paraburkholderia_fungorum_MAG_01__testmultiplegenomes.RAST.CDS.681 or Paraburkholderia_fungorum_MAG_01__testmultiplegenomes.RAST.CDS.1145 or Paraburkholderia_fungorum_MAG_01__testmultiplegenomes.RAST.CDS.687 or Paraburkholderia_fungorum_MAG_01__testmultiplegenomes.RAST.CDS.681

147. RXN0 6983c, EC 3.4.13.18
   H2O + L glycinylglutamine ⇌ L-Glutamine + Glycine  (cytosol)
   Genes: Paraburkholderia_fungorum_MAG_01__testmultiplegenomes.RAST.CDS.754 or Paraburkholderia_fungorum_MAG_01__testmultiplegenomes.RAST.CDS.681 or Paraburkholderia_fungorum_MAG_01__testmultiplegenomes.RAST.CDS.1145 or Paraburkholderia_fungorum_MAG_01__testmultiplegenomes.RAST.CDS.687 or Paraburkholderia_fungorum_MAG_01__testmultiplegenomes.RAST.CDS.681

148. Gly Cys aminopeptidase, EC 3.4.11.2
   H2O + glycys ⇌ Glycine + L-Cysteine  (cytosol)
   Genes: Paraburkholderia_fungorum_MAG_01__testmultiplegenomes.RAST.CDS.754 or Paraburkholderia_fungorum_MAG_01__testmultiplegenomes.RAST.CDS.681 or Paraburkholderia_fungorum_MAG_01__testmultiplegenomes.RAST.CDS.1145 or Paraburkholderia_fungorum_MAG_01__testmultiplegenomes.RAST.CDS.687 or Paraburkholderia_fungorum_MAG_01__testmultiplegenomes.RAST.CDS.681

149. Gly Leu aminopeptidase, EC 3.4.11.2
   H2O + Glycylleucine ⇌ Glycine + L-Leucine  (cytosol)
   Genes: Paraburkholderia_fungorum_MAG_01__testmultiplegenomes.RAST.CDS.754 or Paraburkholderia_fungorum_MAG_01__testmultiplegenomes.RAST.CDS.681 or Paraburkholderia_fungorum_MAG_01__testmultiplegenomes.RAST.CDS.1145 or Paraburkholderia_fungorum_MAG_01__testmultiplegenomes.RAST.CDS.687 or Paraburkholderia_fungorum_MAG_01__testmultiplegenomes.RAST.CDS.681

150. Gly Phe aminopeptidase, EC 3.4.11.2
   H2O + Glycylphenylalanine ⇌ Glycine + L-Phenylalanine  (cytosol)
   Genes: Paraburkholderia_fungorum_MAG_01__testmultiplegenomes.RAST.CDS.754 or Paraburkholderia_fungorum_MAG_01__testmultiplegenomes.RAST.CDS.681 or Paraburkholderia_fungorum_MAG_01__testmultiplegenomes.RAST.CDS.1145 or Paraburkholderia_fungorum_MAG_01__testmultiplegenomes.RAST.CDS.687 or Paraburkholderia_fungorum_MAG_01__testmultiplegenomes.RAST.CDS.681

151. Gly Try aminopeptidase, EC 3.4.11.2
   H2O + glytyr ⇌ Glycine + L-Tyrosine  (cytosol)
   Genes: Paraburkholderia_fungorum_MAG_01__testmultiplegenomes.RAST.CDS.754 or Paraburkholderia_fungorum_MAG_01__testmultiplegenomes.RAST.CDS.681 or Paraburkholderia_fungorum_MAG_01__testmultiplegenomes.RAST.CDS.1145 or Paraburkholderia_fungorum_MAG_01__testmultiplegenomes.RAST.CDS.687 or Paraburkholderia_fungorum_MAG_01__testmultiplegenomes.RAST.CDS.681

152. L phenylalanine tetrahydrobiopterin oxygen oxidoreductase4 hydroxylating, EC 1.14.16.1
   O2 + L-Phenylalanine + Tetrahydrobiopterin → L-Tyrosine + Tetrahydrobiopterin-4a-carbinolamine  (cytosol)
   Genes: Paraburkholderia_fungorum_MAG_01__testmultiplegenomes.RAST.CDS.977

153. 4a hydroxytetrahydrobiopterin hydro lyase, EC 4.2.1.96
   Tetrahydrobiopterin-4a-carbinolamine ⇌ H2O + 6,7-Dihydrobiopterin  (cytosol)
   Genes: Paraburkholderia_fungorum_MAG_01__testmultiplegenomes.RAST.CDS.978

154. protein dithiol NADP plus oxidoreductase, EC 1.8.1.8
   Nicotinamide adenine dinucleotide phosphate + prodthl ⇌ H+ + Nicotinamide adenine dinucleotide phosphate - reduced + prodslfd  (cytosol)
   Genes: Paraburkholderia_fungorum_MAG_01__testmultiplegenomes.RAST.CDS.1643

155. Acetyl CoA carbon dioxide ligase ADP forming, EC 6.4.1.2
   Acetyl-CoA + Apocarboxylase (Lys residue) → Malonyl CoA + Holocarboxylase (biotin covalent bound to Lys residue of apoC)  (cytosol)
   Genes: Paraburkholderia_fungorum_MAG_01__testmultiplegenomes.RAST.CDS.1935

156. N Acetyl D glucosamineanhydrousN Acetylmuramyl tripeptide amidase periplasm
   H2O + N-Acetyl-D-glucosamine(anhydrous)N-Acetylmuramyl-tripeptide ⇌ L-alanine-D-glutamate-meso-2,6-diaminoheptanedioate + N-Acetyl-D-glucosamine(anhydrous)N-Acetylmuramic acid  (cytosol)
   Genes: Paraburkholderia_fungorum_MAG_01__testmultiplegenomes.RAST.CDS.588

157. anhydrous N Acetylmuramyl tripeptide amidase
   H2O + 1,6-anhydrous-N-Acetylmuramyl-tripeptide ⇌ L-alanine-D-glutamate-meso-2,6-diaminoheptanedioate + 1,6-anhydrous-N-Acetylmuramate  (cytosol)
   Genes: Paraburkholderia_fungorum_MAG_01__testmultiplegenomes.RAST.CDS.588

158. anhydrous N Acetylmuramyl tetrapeptide amidase
   H2O + 1,6-anhydrous-N-Acetylmuramyl-tetrapeptide ⇌ 1,6-anhydrous-N-Acetylmuramate + L-alanine-D-glutamate-meso-2,6-diaminoheptanedioate-D-alanine  (cytosol)
   Genes: Paraburkholderia_fungorum_MAG_01__testmultiplegenomes.RAST.CDS.588

159. 1 6 anhydrous N Acetylmuramate kinase
   ATP + H2O + 1,6-anhydrous-N-Acetylmuramate → ADP + N-acetylmuramate 6-phosphate  (cytosol)
   Genes: Paraburkholderia_fungorum_MAG_01__testmultiplegenomes.RAST.CDS.2095

160. 1 tetradecanoyl sn glycerol 3 phosphate O acyltransferase n C14 0, EC 2.3.1.51
   H+ + Myristoyl-ACP (n-C14:0ACP) + 1-tetradecanoyl-sn-glycerol 3-phosphate → ACP + 1,2-ditetradecanoyl-sn-glycerol 3-phosphate  (cytosol)
   Genes: Paraburkholderia_fungorum_MAG_01__testmultiplegenomes.RAST.CDS.2293

161. 1 octadec 7 enoyl sn glycerol 3 phosphate O acyltransferase n C18 1, EC 2.3.1.51
   H+ + 1-octadec-11-enoyl-sn-glycerol 3-phosphate + Cis-octadec-11-enoyl-[acyl-carrier protein] (n-C18:1) → ACP + 1,2-dioctadec-11-enoyl-sn-glycerol 3-phosphate  (cytosol)
   Genes: Paraburkholderia_fungorum_MAG_01__testmultiplegenomes.RAST.CDS.2293

162. 4 amino 2 methyl 5 phosphomethylpyrimidine synthetase
   H2O + Nicotinamide adenine dinucleotide + 5-amino-1-(5-phospho-D-ribosyl)imidazole ⇌ 4 H+ + Nicotinamide adenine dinucleotide - reduced + 2 Formate + 4-Amino-2-methyl-5-phosphomethylpyrimidine  (cytosol)
   Genes: Paraburkholderia_fungorum_MAG_01__testmultiplegenomes.RAST.CDS.59

163. P1 P5 bis5 adenosylpentaphosphate nucleotidohydrolase ATP forming, EC 3.6.1.61
   H2O + P1,P5-Bis(5'-adenosyl) pentaphosphate ⇌ ATP + ADP  (cytosol)
   Genes: Paraburkholderia_fungorum_MAG_01__testmultiplegenomes.RAST.CDS.2294

164. diacylglycerol kinase n C18 0, EC 2.7.1.107
   ATP + 1,2-Diacyl-sn-glycerol (dioctadecanoyl, n-C18:0) → ADP + 1,2-dioctadecanoyl-sn-glycerol 3-phosphate  (cytosol)
   Genes: unknown gene

165. CDP Diacylglycerol pyrophostatase n C18 0, EC 3.6.1.26
   H+ + CMP + 1,2-dioctadecanoyl-sn-glycerol 3-phosphate → H2O + CDP-1,2-dioctadecanoylglycerol  (cytosol)
   Genes: unknown gene

166. enterobactin FeIII binding spontaneous
   Enterochelin + Iron (Fe3+) → Fe-enterobactin  (extracellular space)
   Genes: unknown gene

167. GDP mannose mannosyl hydrolase
   H2O + GDP-D-mannose ⇌ GDP + D-Mannose  (cytosol)
   Genes: Paraburkholderia_fungorum_MAG_01__testmultiplegenomes.RAST.CDS.2241

168. Glycolate oxidase
   Glycolate + Ubiquinone-8 → Glyoxylate + Ubiquinol-8  (cytosol)
   Genes: Paraburkholderia_fungorum_MAG_01__testmultiplegenomes.RAST.CDS.2003 and Paraburkholderia_fungorum_MAG_01__testmultiplegenomes.RAST.CDS.2001 and Paraburkholderia_fungorum_MAG_01__testmultiplegenomes.RAST.CDS.2002

169. Gp4G hydrolase
   H2O + gppppg ⇌ 2 GDP  (cytosol)
   Genes: Paraburkholderia_fungorum_MAG_01__testmultiplegenomes.RAST.CDS.2294

170. LPS heptose kinase I LPS core synthesis
   ATP + Heptosyl-heptosyl-kdo2-lipidA → 4 H+ + ADP + Phospho-heptosyl-heptosyl-kdo2-lipidA  (cytosol)
   Genes: unknown gene

171. heptosyltransferase III LPS core synthesis
   ADP-L-glycero-D-manno-heptose + Phospho-heptosyl-heptosyl-kdo2-lipidA → ADP + Heptosyl-phospho-heptosyl-heptosyl-kdo2-lipidA  (cytosol)
   Genes: unknown gene

172. LPS heptose kinase II LPS core synthesis
   ATP + Heptosyl-phospho-heptosyl-heptosyl-kdo2-lipidA → H+ + ADP + Phospho-heptosyl-phospho-heptosyl-heptosyl-kdo2-lipidA  (cytosol)
   Genes: unknown gene

173. 3 deoxy D manno octulosonic acid transferase III LPS core biosynthesis
   CMP-3-deoxy-D-manno-octulosonate + Phospho-heptosyl-phospho-heptosyl-heptosyl-kdo2-lipidA → H+ + CMP + Kdo-phospho-heptosyl-phospho-heptosyl-heptosyl-kdo2-lipidA  (cytosol)
   Genes: unknown gene

174. rhamnosyltransferase I LPS core biosynthesis
   4 H+ + DTDP-L-rhamnose + Kdo-phospho-heptosyl-phospho-heptosyl-heptosyl-kdo2-lipidA → DTDP + Inner core oligosaccharide lipid A (E coli)  (cytosol)
   Genes: unknown gene

175. glucosyltransferase I LPS core synthesis
   UDPglucose + Inner core oligosaccharide lipid A (E coli) → 4 H+ + UDP + Glucosyl-inner core oligosaccharide lipid A  (cytosol)
   Genes: unknown gene

176. galactosyltransferase I LPS core synthesis
   UDPglucose + Glucosyl-inner core oligosaccharide lipid A → UDP + Galactosyl-glucosyl-inner core oligosaccharide lipid A  (cytosol)
   Genes: unknown gene

177. glucosyltransferase II LPS core synthesis
   UDPglucose + Galactosyl-glucosyl-inner core oligosaccharide lipid A → UDP + Glucosyl-galactosyl-glucosyl-inner core oligosaccharide lipid A  (cytosol)
   Genes: unknown gene

178. glucosyltransferase III LPS core synthesis
   UDPglucose + Glucosyl-galactosyl-glucosyl-inner core oligosaccharide lipid A → UDP + Glucosyl-glucosyl-galactosyl-glucosyl-inner core oligosaccharide lipid A  (cytosol)
   Genes: unknown gene

179. heptosyltransferase IV LPS core synthesis
   ADP-L-glycero-D-manno-heptose + Glucosyl-glucosyl-galactosyl-glucosyl-inner core oligosaccharide lipid A → ADP + Core oligosaccharide lipid A  (cytosol)
   Genes: unknown gene

180. Lysophospholipase L2 2 acylglycerophosphotidate n C14 1, EC 3.1.1.5
   H2O + 2-tetradec-7-enoyl-sn-glycerol 3-phosphate → 2 H+ + Glycerol 3-phosphate + Tetradecenoate (n-C14:1)  (cytosol)
   Genes: Paraburkholderia_fungorum_MAG_01__testmultiplegenomes.RAST.CDS.1221

181. Lysophospholipase L2 2 acylglycerophosphoethanolamine n C14 1, EC 3.1.1.5
   H2O + 2-Acyl-sn-glycero-3-phosphoethanolamine (n-C14:1) → H+ + Sn-Glycero-3-phosphoethanolamine + Tetradecenoate (n-C14:1)  (cytosol)
   Genes: Paraburkholderia_fungorum_MAG_01__testmultiplegenomes.RAST.CDS.1221

182. Lysophospholipase L2 2 acylglycerophosphoglycerol n C14 1, EC 3.1.1.5
   H2O + 2-Acyl-sn-glycero-3-phosphoglycerol (n-C14:1) → H+ + Tetradecenoate (n-C14:1) + Glycerophosphoglycerol  (cytosol)
   Genes: Paraburkholderia_fungorum_MAG_01__testmultiplegenomes.RAST.CDS.1221

183. murein D D carboxypeptidase murein5px4p periplasm, EC 3.4.16.4
   H2O + Two disacharide linked murein units, pentapeptide crosslinked tetrapeptide (A2pm->D-ala) (middle of chain) ⇌ D-Alanine + Two disacharide linked murein units, tetrapeptide corsslinked tetrapeptide (A2pm->D-ala) (middle of chain)  (cytosol)
   Genes: Paraburkholderia_fungorum_MAG_01__testmultiplegenomes.RAST.CDS.2413

184. murein D D carboxypeptidase murein5p4p periplasm, EC 3.4.16.4
   H2O + Two linked disacharide pentapeptide and tetrapeptide murein units (uncrosslinked, middle of chain) ⇌ D-Alanine + Two linked disacharide tetrapeptide murein units (uncrosslinked, middle of chain)  (cytosol)
   Genes: Paraburkholderia_fungorum_MAG_01__testmultiplegenomes.RAST.CDS.2413

185. murein D D endopeptidase murein4px4px4p periplasm
   H2O + Three disacharide linked murein units (tetrapeptide crosslinked tetrapeptide (A2pm->D-ala) & tetrapeptide corsslinked tetrapeptide (A2pm->D-ala)) (middle of chain) ⇌ Three disacharide linked murein units (tetrapeptide crosslinked tetrapeptide (A2pm->D-ala), one uncrosslinked tetrapaptide) (middle of chain)  (cytosol)
   Genes: Paraburkholderia_fungorum_MAG_01__testmultiplegenomes.RAST.CDS.2413

186. Maltodextrin phosphorylase maltopentaose
   Phosphate + Maltopentaose → D-Glucose 1-phosphate + Maltotetraose  (cytosol)
   Genes: unknown gene

187. phosphoadenylyl sulfate reductase glutaredoxin, EC 1.8.4.8
   3'-Phosphoadenylyl sulfate + grxr ⇌ H+ + Adenosine 3',5'-bisphosphate + Sulfite + grxo  (cytosol)
   Genes: Paraburkholderia_fungorum_MAG_01__testmultiplegenomes.RAST.CDS.2375

188. ribonucleoside diphosphate reductase GDP glutaredoxin
   GDP + grxr ⇌ H2O + DGDP + grxo  (cytosol)
   Genes: Paraburkholderia_fungorum_MAG_01__testmultiplegenomes.RAST.CDS.2375

189. ribonucleoside diphosphate reductase UDP glutaredoxin
   UDP + grxr ⇌ H2O + grxo + DUDP  (cytosol)
   Genes: Paraburkholderia_fungorum_MAG_01__testmultiplegenomes.RAST.CDS.2375

190. Adenosine 3 5 bisphosphate 3 phosphohydrolase, EC 3.1.3.7
   H2O + Adenosine 3',5'-bisphosphate → Phosphate + AMP  (cytosol)
   Genes: unknown gene

191. polyphosphate kinase, EC 2.7.4.1
   ATP + Phosphate ⇌ ADP + Diphosphate  (cytosol)
   Genes: Paraburkholderia_fungorum_MAG_01__testmultiplegenomes.RAST.CDS.427

192. Sulfate adenyltransferase
   ATP + H2O + GTP + Sulfate → H+ + Phosphate + Diphosphate + GDP + Adenosine 5'-phosphosulfate  (cytosol)
   Genes: Paraburkholderia_fungorum_MAG_01__testmultiplegenomes.RAST.CDS.352 and Paraburkholderia_fungorum_MAG_01__testmultiplegenomes.RAST.CDS.353

193. AMP sulfite thioredoxin disulfide oxidoreductaseadenosine 5 phosphosulfate forming, EC 1.8.4.10
   Adenosine 5'-phosphosulfate + Reduced thioredoxin → H+ + AMP + Sulfite + Oxidized thioredoxin  (cytosol)
   Genes: Paraburkholderia_fungorum_MAG_01__testmultiplegenomes.RAST.CDS.354

194. Spermidine acetyltransferase N8, EC 2.3.1.57
   Acetyl-CoA + Spermidine → H+ + Coenzyme A + N8-Acetylspermidine  (cytosol)
   Genes: Paraburkholderia_fungorum_MAG_01__testmultiplegenomes.RAST.CDS.1022

195. UDP N acetyl D glucosamine pyrophosphohydrolase periplasm, EC 3.6.1.45
   2 H+ + N-Acetyl-D-glucosamine 1-phosphate + UMP → H2O + UDP-N-acetyl-D-glucosamine  (cytosol)
   Genes: unknown gene

196. Guanylate kinase
   H+ + GMP + DATP ⇌ GDP + DADP  (cytosol)
   Genes: Paraburkholderia_fungorum_MAG_01__testmultiplegenomes.RAST.CDS.1126

197. NAD kinase dTTP, EC 2.7.1.23
   Nicotinamide adenine dinucleotide + DTTP → H+ + Nicotinamide adenine dinucleotide phosphate + DTDP  (cytosol)
   Genes: Paraburkholderia_fungorum_MAG_01__testmultiplegenomes.RAST.CDS.1988

198. succinate dehyrdogenase
   Flavin adenine dinucleotide reduced + Ubiquinone-8 → H+ + Flavin adenine dinucleotide oxidized + Ubiquinol-8  (cytosol)
   Genes: Paraburkholderia_fungorum_MAG_01__testmultiplegenomes.RAST.CDS.1954 or Paraburkholderia_fungorum_MAG_01__testmultiplegenomes.RAST.CDS.1953

199. 4 phosphonooxythreonine NAD oxidoreductase, EC 1.1.1.262
   Nicotinamide adenine dinucleotide + O-Phospho-4-hydroxy-L-threonine → CO2 + Nicotinamide adenine dinucleotide - reduced + 3a2opp  (cytosol)
   Genes: Paraburkholderia_fungorum_MAG_01__testmultiplegenomes.RAST.CDS.1078

200. R05611, EC 2.5.1.-
   Isopentenyl diphosphate + All-trans-Heptaprenyl diphosphate → H+ + Diphosphate + All-trans-Octaprenyl diphosphate  (cytosol)
   Genes: unknown gene

201. methionyl aminopeptidase
   H2O + Glycylproline → Glycine + L-Proline  (cytosol)
   Genes: Paraburkholderia_fungorum_MAG_01__testmultiplegenomes.RAST.CDS.754 or Paraburkholderia_fungorum_MAG_01__testmultiplegenomes.RAST.CDS.681 or Paraburkholderia_fungorum_MAG_01__testmultiplegenomes.RAST.CDS.1145 or Paraburkholderia_fungorum_MAG_01__testmultiplegenomes.RAST.CDS.687 or Paraburkholderia_fungorum_MAG_01__testmultiplegenomes.RAST.CDS.681

202. proline oxidase, EC 1.5.1.2
   L-Proline + Ubiquinone-8 → H+ + 1-Pyrroline-5-carboxylate + Ubiquinol-8  (cytosol)
   Genes: Paraburkholderia_fungorum_MAG_01__testmultiplegenomes.RAST.CDS.1346

203. RXN0 6979c, EC 3.4.13.18
   H2O + L alaninylleucine → L-Alanine + L-Leucine  (cytosol)
   Genes: Paraburkholderia_fungorum_MAG_01__testmultiplegenomes.RAST.CDS.754 or Paraburkholderia_fungorum_MAG_01__testmultiplegenomes.RAST.CDS.681 or Paraburkholderia_fungorum_MAG_01__testmultiplegenomes.RAST.CDS.1145 or Paraburkholderia_fungorum_MAG_01__testmultiplegenomes.RAST.CDS.687 or Paraburkholderia_fungorum_MAG_01__testmultiplegenomes.RAST.CDS.681

204. Protein biosynthesis
   → proteinsynth  (cytosol)
   Genes: (Paraburkholderia_fungorum_MAG_01__testmultiplegenomes.RAST.CDS.1619 and Paraburkholderia_fungorum_MAG_01__testmultiplegenomes.RAST.CDS.1632 and (Paraburkholderia_fungorum_MAG_01__testmultiplegenomes.RAST.CDS.145 or Paraburkholderia_fungorum_MAG_01__testmultiplegenomes.RAST.CDS.1549) and Paraburkholderia_fungorum_MAG_01__testmultiplegenomes.RAST.CDS.662 and Paraburkholderia_fungorum_MAG_01__testmultiplegenomes.RAST.CDS.556 and Paraburkholderia_fungorum_MAG_01__testmultiplegenomes.RAST.CDS.288 and Paraburkholderia_fungorum_MAG_01__testmultiplegenomes.RAST.CDS.1625 and Paraburkholderia_fungorum_MAG_01__testmultiplegenomes.RAST.CDS.398 and Paraburkholderia_fungorum_MAG_01__testmultiplegenomes.RAST.CDS.1103 and Paraburkholderia_fungorum_MAG_01__testmultiplegenomes.RAST.CDS.1636 and Paraburkholderia_fungorum_MAG_01__testmultiplegenomes.RAST.CDS.560 and Paraburkholderia_fungorum_MAG_01__testmultiplegenomes.RAST.CDS.720 and Paraburkholderia_fungorum_MAG_01__testmultiplegenomes.RAST.CDS.1638 and Paraburkholderia_fungorum_MAG_01__testmultiplegenomes.RAST.CDS.493 and Paraburkholderia_fungorum_MAG_01__testmultiplegenomes.RAST.CDS.748 and Paraburkholderia_fungorum_MAG_01__testmultiplegenomes.RAST.CDS.652 and Paraburkholderia_fungorum_MAG_01__testmultiplegenomes.RAST.CDS.1629 and Paraburkholderia_fungorum_MAG_01__testmultiplegenomes.RAST.CDS.1637 and Paraburkholderia_fungorum_MAG_01__testmultiplegenomes.RAST.CDS.1624 and Paraburkholderia_fungorum_MAG_01__testmultiplegenomes.RAST.CDS.1639 and Paraburkholderia_fungorum_MAG_01__testmultiplegenomes.RAST.CDS.1623 and Paraburkholderia_fungorum_MAG_01__testmultiplegenomes.RAST.CDS.1063 and Paraburkholderia_fungorum_MAG_01__testmultiplegenomes.RAST.CDS.1064 and Paraburkholderia_fungorum_MAG_01__testmultiplegenomes.RAST.CDS.268 and Paraburkholderia_fungorum_MAG_01__testmultiplegenomes.RAST.CDS.1622 and Paraburkholderia_fungorum_MAG_01__testmultiplegenomes.RAST.CDS.1620 and Paraburkholderia_fungorum_MAG_01__testmultiplegenomes.RAST.CDS.2062 and Paraburkholderia_fungorum_MAG_01__testmultiplegenomes.RAST.CDS.266 and Paraburkholderia_fungorum_MAG_01__testmultiplegenomes.RAST.CDS.1633 and Paraburkholderia_fungorum_MAG_01__testmultiplegenomes.RAST.CDS.1641 and Paraburkholderia_fungorum_MAG_01__testmultiplegenomes.RAST.CDS.2092 and Paraburkholderia_fungorum_MAG_01__testmultiplegenomes.RAST.CDS.1628 and Paraburkholderia_fungorum_MAG_01__testmultiplegenomes.RAST.CDS.601 and Paraburkholderia_fungorum_MAG_01__testmultiplegenomes.RAST.CDS.1621 and Paraburkholderia_fungorum_MAG_01__testmultiplegenomes.RAST.CDS.1627 and Paraburkholderia_fungorum_MAG_01__testmultiplegenomes.RAST.CDS.1626 and Paraburkholderia_fungorum_MAG_01__testmultiplegenomes.RAST.CDS.1613 and Paraburkholderia_fungorum_MAG_01__testmultiplegenomes.RAST.CDS.1618 and Paraburkholderia_fungorum_MAG_01__testmultiplegenomes.RAST.CDS.2093 and Paraburkholderia_fungorum_MAG_01__testmultiplegenomes.RAST.CDS.267 and Paraburkholderia_fungorum_MAG_01__testmultiplegenomes.RAST.CDS.143 and (Paraburkholderia_fungorum_MAG_01__testmultiplegenomes.RAST.CDS.1375 or Paraburkholderia_fungorum_MAG_01__testmultiplegenomes.RAST.CDS.1873) and Paraburkholderia_fungorum_MAG_01__testmultiplegenomes.RAST.CDS.1631 and Paraburkholderia_fungorum_MAG_01__testmultiplegenomes.RAST.CDS.140 and Paraburkholderia_fungorum_MAG_01__testmultiplegenomes.RAST.CDS.1040 and Paraburkholderia_fungorum_MAG_01__testmultiplegenomes.RAST.CDS.142 and Paraburkholderia_fungorum_MAG_01__testmultiplegenomes.RAST.CDS.2441 and Paraburkholderia_fungorum_MAG_01__testmultiplegenomes.RAST.CDS.1630 and Paraburkholderia_fungorum_MAG_01__testmultiplegenomes.RAST.CDS.1616 and Paraburkholderia_fungorum_MAG_01__testmultiplegenomes.RAST.CDS.1614 and Paraburkholderia_fungorum_MAG_01__testmultiplegenomes.RAST.CDS.141 and Paraburkholderia_fungorum_MAG_01__testmultiplegenomes.RAST.CDS.2096 and Paraburkholderia_fungorum_MAG_01__testmultiplegenomes.RAST.CDS.1615 and Paraburkholderia_fungorum_MAG_01__testmultiplegenomes.RAST.CDS.1617 and Paraburkholderia_fungorum_MAG_01__testmultiplegenomes.RAST.CDS.663) or Paraburkholderia_fungorum_MAG_01__testmultiplegenomes.RAST.CDS.2329

205. DNA replication
   → dnarep  (cytosol)
   Genes: (Paraburkholderia_fungorum_MAG_01__testmultiplegenomes.RAST.CDS.449 or Paraburkholderia_fungorum_MAG_01__testmultiplegenomes.RAST.CDS.1134) or (Paraburkholderia_fungorum_MAG_01__testmultiplegenomes.RAST.CDS.1041 and Paraburkholderia_fungorum_MAG_01__testmultiplegenomes.RAST.CDS.2273 and Paraburkholderia_fungorum_MAG_01__testmultiplegenomes.RAST.CDS.1199 and Paraburkholderia_fungorum_MAG_01__testmultiplegenomes.RAST.CDS.716 and Paraburkholderia_fungorum_MAG_01__testmultiplegenomes.RAST.CDS.1342 and Paraburkholderia_fungorum_MAG_01__testmultiplegenomes.RAST.CDS.2064 and Paraburkholderia_fungorum_MAG_01__testmultiplegenomes.RAST.CDS.2301 and Paraburkholderia_fungorum_MAG_01__testmultiplegenomes.RAST.CDS.1043 and Paraburkholderia_fungorum_MAG_01__testmultiplegenomes.RAST.CDS.1042) or Paraburkholderia_fungorum_MAG_01__testmultiplegenomes.RAST.CDS.688 or Paraburkholderia_fungorum_MAG_01__testmultiplegenomes.RAST.CDS.1871

206. RNA transcription
   → rnatrans  (cytosol)
   Genes: Paraburkholderia_fungorum_MAG_01__testmultiplegenomes.RAST.CDS.1640 and Paraburkholderia_fungorum_MAG_01__testmultiplegenomes.RAST.CDS.476 and Paraburkholderia_fungorum_MAG_01__testmultiplegenomes.RAST.CDS.1039 and Paraburkholderia_fungorum_MAG_01__testmultiplegenomes.RAST.CDS.988 and (Paraburkholderia_fungorum_MAG_01__testmultiplegenomes.RAST.CDS.1776 or Paraburkholderia_fungorum_MAG_01__testmultiplegenomes.RAST.CDS.1870)

207. hydrogen ferredoxin oxidoreductase, EC 1.12.7.2, 1.12.99.-
   2 H+ + 2 Reduced ferredoxin ⇌ Hydrogen + 2 Oxidized ferredoxin  (cytosol)
   Genes: Paraburkholderia_fungorum_MAG_01__testmultiplegenomes.RAST.CDS.2183 or Paraburkholderia_fungorum_MAG_01__testmultiplegenomes.RAST.CDS.1597 or Paraburkholderia_fungorum_MAG_01__testmultiplegenomes.RAST.CDS.442 or Paraburkholderia_fungorum_MAG_01__testmultiplegenomes.RAST.CDS.443

208. 3 indol 3 ylpyruvate ferredoxin oxidoreductase decarboxylating CoA indole acetylating, EC 1.2.7.8
   Coenzyme A + Oxidized ferredoxin + Indolepyruvate ⇌ CO2 + Reduced ferredoxin + S-2-(indol-3-yl)acetyl-CoA  (cytosol)
   Genes: Paraburkholderia_fungorum_MAG_01__testmultiplegenomes.RAST.CDS.37 or Paraburkholderia_fungorum_MAG_01__testmultiplegenomes.RAST.CDS.834

209. Ferredoxin NADP plus oxidoreductase, EC 1.18.1.2
   H+ + Nicotinamide adenine dinucleotide phosphate + Reduced ferredoxin → Nicotinamide adenine dinucleotide phosphate - reduced + Oxidized ferredoxin  (cytosol)
   Genes: Paraburkholderia_fungorum_MAG_01__testmultiplegenomes.RAST.CDS.225